Reactions with no subsystem in Psychrobacter glaciei (part 2 of 3)
Subsystem of Psychrobacter_glaciei_S31_bc26_testmultiplegenomes (TheMEMOLab/SalmonMicrobialGenomeAtlas_SMGA), a genome-scale metabolic model of Psychrobacter glaciei. It holds 292 reactions and 219 genes.

- H2O + 2-tetradecanoyl-sn-glycerol 3-phosphate ⇌ 2 H+ + Glycerol 3-phosphate + Tetradecanoate (n-C14:0) in the cytosol. Lysophospholipase L2 2 acylglycerophosphotidate n C14 0 (EC 3.1.1.5), encoded by Psychrobacter_glaciei_S31_bc26__testmultiplegenomes.RAST.CDS.1724 or Psychrobacter_glaciei_S31_bc26__testmultiplegenomes.RAST.CDS.610.
- H2O + 2-hexadecanoyl-sn-glycerol 3-phosphate ⇌ 2 H+ + Glycerol 3-phosphate + Hexadecanoate (n-C16:0) in the cytosol. Lysophospholipase L2 2 acylglycerophosphotidate n C16 0 (EC 3.1.1.5), encoded by Psychrobacter_glaciei_S31_bc26__testmultiplegenomes.RAST.CDS.1724 or Psychrobacter_glaciei_S31_bc26__testmultiplegenomes.RAST.CDS.610.
- H2O + 2-hexadec-9-enoyl-sn-glycerol 3-phosphate ⇌ 2 H+ + Glycerol 3-phosphate + Hexadecenoate (n-C16:1) in the cytosol. Lysophospholipase L2 2 acylglycerophosphotidate n C16 1 (EC 3.1.1.5), encoded by Psychrobacter_glaciei_S31_bc26__testmultiplegenomes.RAST.CDS.610 or Psychrobacter_glaciei_S31_bc26__testmultiplegenomes.RAST.CDS.1724.
- H2O + 2-octadecanoyl-sn-glycerol 3-phosphate ⇌ 2 H+ + Glycerol 3-phosphate + Octadecanoate (n-C18:0) in the cytosol. Lysophospholipase L2 2 acylglycerophosphotidate n C18 0 (EC 3.1.1.5), encoded by Psychrobacter_glaciei_S31_bc26__testmultiplegenomes.RAST.CDS.610 or Psychrobacter_glaciei_S31_bc26__testmultiplegenomes.RAST.CDS.1724.
- H2O + 2-octadec-11-enoyl-sn-glycerol 3-phosphate ⇌ 2 H+ + Glycerol 3-phosphate + Octadecenoate (n-C18:1) in the cytosol. Lysophospholipase L2 2 acylglycerophosphotidate n C18 1 (EC 3.1.1.5), encoded by Psychrobacter_glaciei_S31_bc26__testmultiplegenomes.RAST.CDS.610 or Psychrobacter_glaciei_S31_bc26__testmultiplegenomes.RAST.CDS.1724.
- Glycerol 3-phosphate + CDP-1,2-didodecanoylglycerol ⇌ CMP + Phosphatidylglycerophosphate (didodecanoyl, n-C12:0) in the cytosol. Phosphatidylglycerol synthase n C12 0 (EC 2.7.8.5), encoded by Psychrobacter_glaciei_S31_bc26__testmultiplegenomes.RAST.CDS.2454.
- H2O + Phosphatidylglycerophosphate (didodecanoyl, n-C12:0) → H+ + Phosphate + Phosphatidylglycerol (didodecanoyl, n-C12:0) in the cytosol. phosphatidylglycerol phosphate phosphatase periplasm n C14 0 (EC 3.1.3.27), encoded by Psychrobacter_glaciei_S31_bc26__testmultiplegenomes.RAST.CDS.2841.
- Glycerol 3-phosphate + CDP-1,2-ditetradecanoylglycerol ⇌ CMP + Phosphatidylglycerophosphate (ditetradecanoyl, n-C14:0) in the cytosol. Phosphatidylglycerol synthase n C14 0 (EC 2.7.8.5), encoded by Psychrobacter_glaciei_S31_bc26__testmultiplegenomes.RAST.CDS.2454.
- H2O + Phosphatidylglycerophosphate (ditetradecanoyl, n-C14:0) → H+ + Phosphate + Phosphatidylglycerol (ditetradecanoyl, n-C14:0) in the cytosol. phosphatidylglycerol phosphate phosphatase periplasm n C14 0 (EC 3.1.3.27), encoded by Psychrobacter_glaciei_S31_bc26__testmultiplegenomes.RAST.CDS.2841.
- Glycerol 3-phosphate + CDP-1,2-ditetradec-7-enoylglycerol ⇌ CMP + Phosphatidylglycerophosphate (ditetradec-7-enoyl, n-C14:1) in the cytosol. Phosphatidylglycerol synthase n C14 1 (EC 2.7.8.5), encoded by Psychrobacter_glaciei_S31_bc26__testmultiplegenomes.RAST.CDS.2454.
- H2O + Phosphatidylglycerophosphate (ditetradec-7-enoyl, n-C14:1) → H+ + Phosphate + Phosphatidylglycerol (ditetradec-7-enoyl, n-C14:1) in the cytosol. phosphatidylglycerol phosphate phosphatase periplasm n C14 1 (EC 3.1.3.27), encoded by Psychrobacter_glaciei_S31_bc26__testmultiplegenomes.RAST.CDS.2841.
- Glycerol 3-phosphate + CDP-1,2-dihexadecanoylglycerol ⇌ CMP + Phosphatidylglycerophosphate (dihexadecanoyl, n-C16:0) in the cytosol. Phosphatidylglycerol synthase n C16 0 (EC 2.7.8.5), encoded by Psychrobacter_glaciei_S31_bc26__testmultiplegenomes.RAST.CDS.2454.
- H2O + Phosphatidylglycerophosphate (dihexadecanoyl, n-C16:0) → H+ + Phosphate + Phosphatidylglycerol (dihexadecanoyl, n-C16:0) in the cytosol. phosphatidylglycerol phosphate phosphatase periplasm n C16 0 (EC 3.1.3.27), encoded by Psychrobacter_glaciei_S31_bc26__testmultiplegenomes.RAST.CDS.2841.
- alipp + Phosphatidylglycerol (dihexadecanoyl, n-C16:0) ⇌ H+ + lipp + 2-Acyl-sn-glycero-3-phosphoglycerol (n-C16:0) in the cytosol. apolipoprotein N acyltransferase phosphatidylglycerol periplasm, encoded by Psychrobacter_glaciei_S31_bc26__testmultiplegenomes.RAST.CDS.93 or Psychrobacter_glaciei_S31_bc26__testmultiplegenomes.RAST.CDS.2929.
- H2O + 2-Acyl-sn-glycero-3-phosphoglycerol (n-C16:0) ⇌ H+ + Hexadecanoate (n-C16:0) + Glycerophosphoglycerol in the cytosol. Lysophospholipase L2 2 acylglycerophosphoglycerol n C16 0 (EC 3.1.1.5), encoded by Psychrobacter_glaciei_S31_bc26__testmultiplegenomes.RAST.CDS.610 or Psychrobacter_glaciei_S31_bc26__testmultiplegenomes.RAST.CDS.1724.
- H2O + 1-Acyl-sn-glycero-3-phosphoglycerol (n-C14:0) ⇌ H+ + Tetradecanoate (n-C14:0) + Glycerophosphoglycerol in the cytosol. Lysophospholipase L1 2 acylglycerophosphoglycerol n C14 0 periplasm (EC 3.1.1.5), encoded by Psychrobacter_glaciei_S31_bc26__testmultiplegenomes.RAST.CDS.610 or Psychrobacter_glaciei_S31_bc26__testmultiplegenomes.RAST.CDS.1724.
- H2O + 1-Acyl-sn-glycero-3-phosphoglycerol (n-C14:1) ⇌ H+ + Tetradecenoate (n-C14:1) + Glycerophosphoglycerol in the cytosol. Lysophospholipase L1 2 acylglycerophosphoglycerol n C14 1 periplasm (EC 3.1.1.5), encoded by Psychrobacter_glaciei_S31_bc26__testmultiplegenomes.RAST.CDS.1724 or Psychrobacter_glaciei_S31_bc26__testmultiplegenomes.RAST.CDS.610.
- H2O + 1-Acyl-sn-glycero-3-phosphoglycerol (n-C16:0) ⇌ H+ + Hexadecanoate (n-C16:0) + Glycerophosphoglycerol in the cytosol. Lysophospholipase L1 2 acylglycerophosphoglycerol n C16 0 periplasm (EC 3.1.1.5), encoded by Psychrobacter_glaciei_S31_bc26__testmultiplegenomes.RAST.CDS.610 or Psychrobacter_glaciei_S31_bc26__testmultiplegenomes.RAST.CDS.1724.
- H2O + 1-Acyl-sn-glycero-3-phosphoglycerol (n-C16:1) ⇌ H+ + Hexadecenoate (n-C16:1) + Glycerophosphoglycerol in the cytosol. Lysophospholipase L1 2 acylglycerophosphoglycerol n C16 1 periplasm (EC 3.1.1.5), encoded by Psychrobacter_glaciei_S31_bc26__testmultiplegenomes.RAST.CDS.610 or Psychrobacter_glaciei_S31_bc26__testmultiplegenomes.RAST.CDS.1724.
- H2O + 1-Acyl-sn-glycero-3-phosphoglycerol (n-C18:0) ⇌ H+ + Octadecanoate (n-C18:0) + Glycerophosphoglycerol in the cytosol. Lysophospholipase L1 2 acylglycerophosphoglycerol n C18 0 periplasm (EC 3.1.1.5), encoded by Psychrobacter_glaciei_S31_bc26__testmultiplegenomes.RAST.CDS.1724 or Psychrobacter_glaciei_S31_bc26__testmultiplegenomes.RAST.CDS.610.
- H2O + 1-Acyl-sn-glycero-3-phosphoglycerol (n-C18:1) ⇌ H+ + Glycerophosphoglycerol + Octadecenoate (n-C18:1) in the cytosol. Lysophospholipase L1 2 acylglycerophosphoglycerol n C18 1 periplasm (EC 3.1.1.5), encoded by Psychrobacter_glaciei_S31_bc26__testmultiplegenomes.RAST.CDS.1724 or Psychrobacter_glaciei_S31_bc26__testmultiplegenomes.RAST.CDS.610.
- H2O + 2-Acyl-sn-glycero-3-phosphoglycerol (n-C14:0) ⇌ H+ + Tetradecanoate (n-C14:0) + Glycerophosphoglycerol in the cytosol. Lysophospholipase L2 2 acylglycerophosphoglycerol n C14 0 (EC 3.1.1.5), encoded by Psychrobacter_glaciei_S31_bc26__testmultiplegenomes.RAST.CDS.1724 or Psychrobacter_glaciei_S31_bc26__testmultiplegenomes.RAST.CDS.610.
- H2O + 2-Acyl-sn-glycero-3-phosphoglycerol (n-C16:1) ⇌ H+ + Hexadecenoate (n-C16:1) + Glycerophosphoglycerol in the cytosol. Lysophospholipase L2 2 acylglycerophosphoglycerol n C16 1 (EC 3.1.1.5), encoded by Psychrobacter_glaciei_S31_bc26__testmultiplegenomes.RAST.CDS.1724 or Psychrobacter_glaciei_S31_bc26__testmultiplegenomes.RAST.CDS.610.
- H2O + 2-Acyl-sn-glycero-3-phosphoglycerol (n-C18:0) ⇌ H+ + Octadecanoate (n-C18:0) + Glycerophosphoglycerol in the cytosol. Lysophospholipase L2 2 acylglycerophosphoglycerol n C18 0 (EC 3.1.1.5), encoded by Psychrobacter_glaciei_S31_bc26__testmultiplegenomes.RAST.CDS.1724 or Psychrobacter_glaciei_S31_bc26__testmultiplegenomes.RAST.CDS.610.
- H2O + 2-Acyl-sn-glycero-3-phosphoglycerol (n-C18:1) ⇌ H+ + Glycerophosphoglycerol + Octadecenoate (n-C18:1) in the cytosol. Lysophospholipase L2 2 acylglycerophosphoglycerol n C18 1 (EC 3.1.1.5), encoded by Psychrobacter_glaciei_S31_bc26__testmultiplegenomes.RAST.CDS.1724 or Psychrobacter_glaciei_S31_bc26__testmultiplegenomes.RAST.CDS.610.
- H2O + 2-Acyl-sn-glycero-3-phosphoethanolamine (n-C18:1) ⇌ H+ + Sn-Glycero-3-phosphoethanolamine + Octadecenoate (n-C18:1) in the cytosol. Lysophospholipase L2 2 acylglycerophosphoethanolamine n C18 1 (EC 3.1.1.5), encoded by Psychrobacter_glaciei_S31_bc26__testmultiplegenomes.RAST.CDS.1724 or Psychrobacter_glaciei_S31_bc26__testmultiplegenomes.RAST.CDS.610.
- H2O + 1-Acyl-sn-glycero-3-phosphoethanolamine (n-C14:0) ⇌ H+ + Sn-Glycero-3-phosphoethanolamine + Tetradecanoate (n-C14:0) in the cytosol. Lysophospholipase L1 2 acylglycerophosphoethanolamine n C14 0 periplasm (EC 3.1.1.5), encoded by Psychrobacter_glaciei_S31_bc26__testmultiplegenomes.RAST.CDS.610 or Psychrobacter_glaciei_S31_bc26__testmultiplegenomes.RAST.CDS.1724.
- H2O + 1-Acyl-sn-glycero-3-phosphoethanolamine (n-C14:1) ⇌ H+ + Sn-Glycero-3-phosphoethanolamine + Tetradecenoate (n-C14:1) in the cytosol. Lysophospholipase L1 2 acylglycerophosphoethanolamine n C14 1 periplasm (EC 3.1.1.5), encoded by Psychrobacter_glaciei_S31_bc26__testmultiplegenomes.RAST.CDS.1724 or Psychrobacter_glaciei_S31_bc26__testmultiplegenomes.RAST.CDS.610.
- H2O + 1-Acyl-sn-glycero-3-phosphoethanolamine (n-C16:0) ⇌ H+ + Hexadecanoate (n-C16:0) + Sn-Glycero-3-phosphoethanolamine in the cytosol. Lysophospholipase L1 2 acylglycerophosphoethanolamine n C16 0 periplasm (EC 3.1.1.5), encoded by Psychrobacter_glaciei_S31_bc26__testmultiplegenomes.RAST.CDS.610 or Psychrobacter_glaciei_S31_bc26__testmultiplegenomes.RAST.CDS.1724.
- H2O + 1-Acyl-sn-glycero-3-phosphoethanolamine (n-C16:1) ⇌ H+ + Sn-Glycero-3-phosphoethanolamine + Hexadecenoate (n-C16:1) in the cytosol. Lysophospholipase L1 2 acylglycerophosphoethanolamine n C16 1 periplasm (EC 3.1.1.5), encoded by Psychrobacter_glaciei_S31_bc26__testmultiplegenomes.RAST.CDS.610 or Psychrobacter_glaciei_S31_bc26__testmultiplegenomes.RAST.CDS.1724.
- H2O + 2-Acyl-sn-glycero-3-phosphoethanolamine (n-C14:0) ⇌ H+ + Sn-Glycero-3-phosphoethanolamine + Tetradecanoate (n-C14:0) in the cytosol. Lysophospholipase L2 2 acylglycerophosphoethanolamine n C14 0 (EC 3.1.1.5), encoded by Psychrobacter_glaciei_S31_bc26__testmultiplegenomes.RAST.CDS.610 or Psychrobacter_glaciei_S31_bc26__testmultiplegenomes.RAST.CDS.1724.
- H2O + 2-Acyl-sn-glycero-3-phosphoethanolamine (n-C16:0) ⇌ H+ + Hexadecanoate (n-C16:0) + Sn-Glycero-3-phosphoethanolamine in the cytosol. Lysophospholipase L2 2 acylglycerophosphoethanolamine n C16 0 (EC 3.1.1.5), encoded by Psychrobacter_glaciei_S31_bc26__testmultiplegenomes.RAST.CDS.610 or Psychrobacter_glaciei_S31_bc26__testmultiplegenomes.RAST.CDS.1724.
- H2O + 2-Acyl-sn-glycero-3-phosphoethanolamine (n-C16:1) ⇌ H+ + Sn-Glycero-3-phosphoethanolamine + Hexadecenoate (n-C16:1) in the cytosol. Lysophospholipase L2 2 acylglycerophosphoethanolamine n C16 1 (EC 3.1.1.5), encoded by Psychrobacter_glaciei_S31_bc26__testmultiplegenomes.RAST.CDS.1724 or Psychrobacter_glaciei_S31_bc26__testmultiplegenomes.RAST.CDS.610.
- H2O + 2-Acyl-sn-glycero-3-phosphoethanolamine (n-C18:0) ⇌ H+ + Sn-Glycero-3-phosphoethanolamine + Octadecanoate (n-C18:0) in the cytosol. Lysophospholipase L2 2 acylglycerophosphoethanolamine n C18 0 (EC 3.1.1.5), encoded by Psychrobacter_glaciei_S31_bc26__testmultiplegenomes.RAST.CDS.610 or Psychrobacter_glaciei_S31_bc26__testmultiplegenomes.RAST.CDS.1724.
- H2O + 1,2-dioctadecanoyl-sn-glycerol 3-phosphate ⇌ H+ + Octadecanoate (n-C18:0) + 2-octadecanoyl-sn-glycerol 3-phosphate in the cytosol. Phospholipase A1 phosphatidate n C18 0 periplasm (EC 3.1.1.32), encoded by Psychrobacter_glaciei_S31_bc26__testmultiplegenomes.RAST.CDS.2390.
- ATP + CoA + Hexadecenoate (n-C16:1) → Diphosphate + AMP + Hexadecenoyl-CoA (n-C16:1CoA) in the cytosol. fatty acid CoA ligase hexadecenoate peroxisomal, encoded by Psychrobacter_glaciei_S31_bc26__testmultiplegenomes.RAST.CDS.236 or Psychrobacter_glaciei_S31_bc26__testmultiplegenomes.RAST.CDS.1489 or Psychrobacter_glaciei_S31_bc26__testmultiplegenomes.RAST.CDS.2462 or Psychrobacter_glaciei_S31_bc26__testmultiplegenomes.RAST.CDS.1488 or Psychrobacter_glaciei_S31_bc26__testmultiplegenomes.RAST.CDS.2511 or Psychrobacter_glaciei_S31_bc26__testmultiplegenomes.RAST.CDS.923 or Psychrobacter_glaciei_S31_bc26__testmultiplegenomes.RAST.CDS.238.
- ATP + CoA + Octadecenoate (n-C18:1) → Diphosphate + AMP + Octadecenoyl-CoA (n-C18:1CoA) in the cytosol. fatty acid CoA ligase octadecenoate, encoded by Psychrobacter_glaciei_S31_bc26__testmultiplegenomes.RAST.CDS.236 or Psychrobacter_glaciei_S31_bc26__testmultiplegenomes.RAST.CDS.923 or Psychrobacter_glaciei_S31_bc26__testmultiplegenomes.RAST.CDS.2511 or Psychrobacter_glaciei_S31_bc26__testmultiplegenomes.RAST.CDS.238 or Psychrobacter_glaciei_S31_bc26__testmultiplegenomes.RAST.CDS.2462 or Psychrobacter_glaciei_S31_bc26__testmultiplegenomes.RAST.CDS.1489 or Psychrobacter_glaciei_S31_bc26__testmultiplegenomes.RAST.CDS.1488.
- alipp + Phosphatidylethanolamine (dihexadecanoyl, n-C16:0) ⇌ H+ + 2-Acyl-sn-glycero-3-phosphoethanolamine (n-C16:0) + lipp in the cytosol. apolipoprotein N acyltransferase phosphatidylethanolamine periplasm, encoded by Psychrobacter_glaciei_S31_bc26__testmultiplegenomes.RAST.CDS.93 or Psychrobacter_glaciei_S31_bc26__testmultiplegenomes.RAST.CDS.2929.
- Glycerol 3-phosphate + CDP-1,2-dihexadec-9-enoylglycerol ⇌ CMP + Phosphatidylglycerophosphate (dihexadec-9-enoyl, n-C16:1) in the cytosol. Phosphatidylglycerol synthase n C16 1 (EC 2.7.8.5), encoded by Psychrobacter_glaciei_S31_bc26__testmultiplegenomes.RAST.CDS.2454.
- H2O + Phosphatidylglycerophosphate (dihexadec-9-enoyl, n-C16:1) → H+ + Phosphate + Phosphatidylglycerol (dihexadec-9-enoyl, n-C16:1) in the cytosol. phosphatidylglycerol phosphate phosphatase periplasm n C16 1 (EC 3.1.3.27), encoded by Psychrobacter_glaciei_S31_bc26__testmultiplegenomes.RAST.CDS.2841.
- Glycerol 3-phosphate + CDP-1,2-dioctadecanoylglycerol ⇌ CMP + Phosphatidylglycerophosphate (dioctadecanoyl, n-C18:0) in the cytosol. Phosphatidylglycerol synthase n C18 0 (EC 2.7.8.5), encoded by Psychrobacter_glaciei_S31_bc26__testmultiplegenomes.RAST.CDS.2454.
- H2O + Phosphatidylglycerophosphate (dioctadecanoyl, n-C18:0) → H+ + Phosphate + Phosphatidylglycerol (dioctadecanoyl, n-C18:0) in the cytosol. phosphatidylglycerol phosphate phosphatase periplasm n C18 0 (EC 3.1.3.27), encoded by Psychrobacter_glaciei_S31_bc26__testmultiplegenomes.RAST.CDS.2841.
- 2 Phosphatidylglycerol (dioctadecanoyl, n-C18:0) → Glycerol + Cardiolipin (tetraoctadecanoyl, n-C18:0) in the cytosol. stearoyl cardiolipin synthase, encoded by unknown gene.
- H+ + Glycerol 3-phosphate + Palmitoyl-CoA (n-C16:0CoA) → CoA + 1-hexadecanoyl-sn-glycerol 3-phosphate in the cytosol. glycerol 3 phosphate acyl coa acyltransferase 16 0 (EC 2.3.1.15), encoded by Psychrobacter_glaciei_S31_bc26__testmultiplegenomes.RAST.CDS.2545.
- Glycerol 3-phosphate + Tetradecanoyl-CoA (n-C14:0CoA) → CoA + 1-tetradecanoyl-sn-glycerol 3-phosphate in the cytosol. myristoyl glycerol 3 phosphate O acyltransferase (EC 2.3.1.15), encoded by Psychrobacter_glaciei_S31_bc26__testmultiplegenomes.RAST.CDS.2545.
- Glycerol 3-phosphate + cdpdihpdecg ⇌ CMP + pgpi17 in the cytosol. isoheptadecanoyl CDPdiacylglycerol sn glycerol 3 phosphate 3 phosphatidyltransferase (EC 2.7.8.5), encoded by Psychrobacter_glaciei_S31_bc26__testmultiplegenomes.RAST.CDS.2454.
- H2O + pgpi17 → H+ + Phosphate + pgi17 in the cytosol. isoheptadecanoyl Phosphatidylglycerophosphate phosphohydrolase (EC 3.1.3.27), encoded by Psychrobacter_glaciei_S31_bc26__testmultiplegenomes.RAST.CDS.2841.
- Glycerol 3-phosphate + cdpdaihpdecg ⇌ CMP + pgpai17 in the cytosol. anteisoheptadecanoyl CDPdiacylglycerol sn glycerol 3 phosphate 3 phosphatidyltransferase (EC 2.7.8.5), encoded by Psychrobacter_glaciei_S31_bc26__testmultiplegenomes.RAST.CDS.2454.
- H2O + pgpai17 → H+ + Phosphate + pgai17 in the cytosol. anteisoheptadecanoyl Phosphatidylglycerophosphate phosphohydrolase (EC 3.1.3.27), encoded by Psychrobacter_glaciei_S31_bc26__testmultiplegenomes.RAST.CDS.2841.
- Glycerol 3-phosphate + cdpditdecg ⇌ CMP + pgpi14 in the cytosol. isotetradecanoyl CDPdiacylglycerol sn glycerol 3 phosphate 3 phosphatidyltransferase (EC 2.7.8.5), encoded by Psychrobacter_glaciei_S31_bc26__testmultiplegenomes.RAST.CDS.2454.
- H2O + pgpi14 → H+ + Phosphate + pgi14 in the cytosol. isotetradecanoyl Phosphatidylglycerophosphate phosphohydrolase (EC 3.1.3.27), encoded by Psychrobacter_glaciei_S31_bc26__testmultiplegenomes.RAST.CDS.2841.
- Glycerol 3-phosphate + cdpdipdecg ⇌ CMP + pgpi15 in the cytosol. isopentadecanoyl CDPdiacylglycerol sn glycerol 3 phosphate 3 phosphatidyltransferase (EC 2.7.8.5), encoded by Psychrobacter_glaciei_S31_bc26__testmultiplegenomes.RAST.CDS.2454.
- H2O + pgpi15 → H+ + Phosphate + pgi15 in the cytosol. isopentadecanoyl Phosphatidylglycerophosphate phosphohydrolase (EC 3.1.3.27), encoded by Psychrobacter_glaciei_S31_bc26__testmultiplegenomes.RAST.CDS.2841.
- Glycerol 3-phosphate + cdpdaipdecg ⇌ CMP + pgpai15 in the cytosol. anteisopentadecanoyl CDPdiacylglycerol sn glycerol 3 phosphate 3 phosphatidyltransferase (EC 2.7.8.5), encoded by Psychrobacter_glaciei_S31_bc26__testmultiplegenomes.RAST.CDS.2454.
- H2O + pgpai15 → H+ + Phosphate + pgai15 in the cytosol. anteisopentadecanoyl Phosphatidylglycerophosphate phosphohydrolase (EC 3.1.3.27), encoded by Psychrobacter_glaciei_S31_bc26__testmultiplegenomes.RAST.CDS.2841.
- Glycerol 3-phosphate + cdpdihdecg ⇌ CMP + pgpi16 in the cytosol. isohexadecanoyl CDPdiacylglycerol sn glycerol 3 phosphate 3 phosphatidyltransferase (EC 2.7.8.5), encoded by Psychrobacter_glaciei_S31_bc26__testmultiplegenomes.RAST.CDS.2454.
- H2O + pgpi16 → H+ + Phosphate + pgi16 in the cytosol. isohexadecanoyl Phosphatidylglycerophosphate phosphohydrolase (EC 3.1.3.27), encoded by Psychrobacter_glaciei_S31_bc26__testmultiplegenomes.RAST.CDS.2841.
- L-Serine + CDP-1,2-didodecanoylglycerol → 2 H+ + CMP + Phosphatidylserine (didodecanoyl, n-C12:0) in the cytosol. Phosphatidylserine syntase n C12 0 (EC 2.7.8.8), encoded by Psychrobacter_glaciei_S31_bc26__testmultiplegenomes.RAST.CDS.1998 or Psychrobacter_glaciei_S31_bc26__testmultiplegenomes.RAST.CDS.1997.
- 2 H+ + Phosphatidylserine (didodecanoyl, n-C12:0) → CO2 + Phosphatidylethanolamine (didodecanoyl, n-C12:0) in the cytosol. Phosphatidylserine decarboxylase n C12 0 (EC 4.1.1.65), encoded by Psychrobacter_glaciei_S31_bc26__testmultiplegenomes.RAST.CDS.161.
- L-Serine + CDP-1,2-ditetradecanoylglycerol → 2 H+ + CMP + Phosphatidylserine (ditetradecanoyl, n-C14:0) in the cytosol. Phosphatidylserine syntase n C14 0 (EC 2.7.8.8), encoded by Psychrobacter_glaciei_S31_bc26__testmultiplegenomes.RAST.CDS.1997 or Psychrobacter_glaciei_S31_bc26__testmultiplegenomes.RAST.CDS.1998.
- 2 H+ + Phosphatidylserine (ditetradecanoyl, n-C14:0) → CO2 + Phosphatidylethanolamine (ditetradecanoyl, n-C14:0) in the cytosol. Phosphatidylserine decarboxylase n C14 0 (EC 4.1.1.65), encoded by Psychrobacter_glaciei_S31_bc26__testmultiplegenomes.RAST.CDS.161.
- L-Serine + CDP-1,2-ditetradec-7-enoylglycerol → 2 H+ + CMP + Phosphatidylserine (ditetradec-7-enoyl, n-C14:1) in the cytosol. Phosphatidylserine syntase n C14 1 (EC 2.7.8.8), encoded by Psychrobacter_glaciei_S31_bc26__testmultiplegenomes.RAST.CDS.1997 or Psychrobacter_glaciei_S31_bc26__testmultiplegenomes.RAST.CDS.1998.
- 2 H+ + Phosphatidylserine (ditetradec-7-enoyl, n-C14:1) → CO2 + Phosphatidylethanolamine (ditetradec-7-enoyl, n-C14:1) in the cytosol. Phosphatidylserine decarboxylase n C14 1 (EC 4.1.1.65), encoded by Psychrobacter_glaciei_S31_bc26__testmultiplegenomes.RAST.CDS.161.
- L-Serine + CDP-1,2-dihexadecanoylglycerol → 2 H+ + CMP + Phosphatidylserine (dihexadecanoyl, n-C16:0) in the cytosol. Phosphatidylserine syntase n C16 0 (EC 2.7.8.8), encoded by Psychrobacter_glaciei_S31_bc26__testmultiplegenomes.RAST.CDS.1997 or Psychrobacter_glaciei_S31_bc26__testmultiplegenomes.RAST.CDS.1998.
- 2 H+ + Phosphatidylserine (dihexadecanoyl, n-C16:0) → CO2 + Phosphatidylethanolamine (dihexadecanoyl, n-C16:0) in the cytosol. Phosphatidylserine decarboxylase n C16 0 (EC 4.1.1.65), encoded by Psychrobacter_glaciei_S31_bc26__testmultiplegenomes.RAST.CDS.161.
- L-Serine + CDP-1,2-dihexadec-9-enoylglycerol → 2 H+ + CMP + Phosphatidylserine (dihexadec-9-enoyl, n-C16:1) in the cytosol. Phosphatidylserine syntase n C16 1 (EC 2.7.8.8), encoded by Psychrobacter_glaciei_S31_bc26__testmultiplegenomes.RAST.CDS.1997 or Psychrobacter_glaciei_S31_bc26__testmultiplegenomes.RAST.CDS.1998.
- 2 H+ + Phosphatidylserine (dihexadec-9-enoyl, n-C16:1) → CO2 + Phosphatidylethanolamine (dihexadec-9enoyl, n-C16:1) in the cytosol. Phosphatidylserine decarboxylase n C16 1 (EC 4.1.1.65), encoded by Psychrobacter_glaciei_S31_bc26__testmultiplegenomes.RAST.CDS.161.
- L-Serine + CDP-1,2-dioctadecanoylglycerol → 2 H+ + CMP + Phosphatidylserine (dioctadecanoyl, n-C18:0) in the cytosol. Phosphatidylserine syntase n C18 0 (EC 2.7.8.8), encoded by Psychrobacter_glaciei_S31_bc26__testmultiplegenomes.RAST.CDS.1997 or Psychrobacter_glaciei_S31_bc26__testmultiplegenomes.RAST.CDS.1998.
- 2 H+ + Phosphatidylserine (dioctadecanoyl, n-C18:0) → CO2 + Phosphatidylethanolamine (dioctadecanoyl, n-C18:0) in the cytosol. Phosphatidylserine decarboxylase n C18 0 (EC 4.1.1.65), encoded by Psychrobacter_glaciei_S31_bc26__testmultiplegenomes.RAST.CDS.161.
- L-Serine + cdpdihpdecg → 2 H+ + CMP + psi17 in the cytosol. isoheptadecanoyl CDPdiacylglycerol serine O phosphatidyltransferase (EC 2.7.8.8), encoded by Psychrobacter_glaciei_S31_bc26__testmultiplegenomes.RAST.CDS.1998 or Psychrobacter_glaciei_S31_bc26__testmultiplegenomes.RAST.CDS.1997.
- 2 H+ + psi17 → CO2 + pei17 in the cytosol. isoheptadecanoyl phosphatidylserine decarboxylase (EC 4.1.1.65), encoded by Psychrobacter_glaciei_S31_bc26__testmultiplegenomes.RAST.CDS.161.
- L-Serine + cdpdaihpdecg → 2 H+ + CMP + psai17 in the cytosol. anteisoheptadecanoyl CDPdiacylglycerol serine O phosphatidyltransferase (EC 2.7.8.8), encoded by Psychrobacter_glaciei_S31_bc26__testmultiplegenomes.RAST.CDS.1997 or Psychrobacter_glaciei_S31_bc26__testmultiplegenomes.RAST.CDS.1998.
- 2 H+ + psai17 → CO2 + peai17 in the cytosol. anteisoheptadecanoyl phosphatidylserine decarboxylase (EC 4.1.1.65), encoded by Psychrobacter_glaciei_S31_bc26__testmultiplegenomes.RAST.CDS.161.
- L-Serine + cdpditdecg → 2 H+ + CMP + psi14 in the cytosol. isotetradecanoyl CDPdiacylglycerol serine O phosphatidyltransferase (EC 2.7.8.8), encoded by Psychrobacter_glaciei_S31_bc26__testmultiplegenomes.RAST.CDS.1998 or Psychrobacter_glaciei_S31_bc26__testmultiplegenomes.RAST.CDS.1997.
- 2 H+ + psi14 → CO2 + pei14 in the cytosol. isotetradecanoyl phosphatidylserine decarboxylase (EC 4.1.1.65), encoded by Psychrobacter_glaciei_S31_bc26__testmultiplegenomes.RAST.CDS.161.
- L-Serine + cdpdipdecg → 2 H+ + CMP + psi15 in the cytosol. isopentadecanoyl CDPdiacylglycerol serine O phosphatidyltransferase (EC 2.7.8.8), encoded by Psychrobacter_glaciei_S31_bc26__testmultiplegenomes.RAST.CDS.1998 or Psychrobacter_glaciei_S31_bc26__testmultiplegenomes.RAST.CDS.1997.
- 2 H+ + psi15 → CO2 + pei15 in the cytosol. isopentadecanoyl phosphatidylserine decarboxylase (EC 4.1.1.65), encoded by Psychrobacter_glaciei_S31_bc26__testmultiplegenomes.RAST.CDS.161.
- L-Serine + cdpdaipdecg → 2 H+ + CMP + psai15 in the cytosol. anteisopentadecanoyl CDPdiacylglycerol serine O phosphatidyltransferase (EC 2.7.8.8), encoded by Psychrobacter_glaciei_S31_bc26__testmultiplegenomes.RAST.CDS.1997 or Psychrobacter_glaciei_S31_bc26__testmultiplegenomes.RAST.CDS.1998.
- 2 H+ + psai15 → CO2 + peai15 in the cytosol. anteisopentadecanoyl phosphatidylserine decarboxylase (EC 4.1.1.65), encoded by Psychrobacter_glaciei_S31_bc26__testmultiplegenomes.RAST.CDS.161.
- L-Serine + cdpdihdecg → 2 H+ + CMP + psi16 in the cytosol. isohexadecanoyl CDPdiacylglycerol serine O phosphatidyltransferase (EC 2.7.8.8), encoded by Psychrobacter_glaciei_S31_bc26__testmultiplegenomes.RAST.CDS.1998 or Psychrobacter_glaciei_S31_bc26__testmultiplegenomes.RAST.CDS.1997.
- 2 H+ + psi16 → CO2 + pei16 in the cytosol. isohexadecanoyl phosphatidylserine decarboxylase (EC 4.1.1.65), encoded by Psychrobacter_glaciei_S31_bc26__testmultiplegenomes.RAST.CDS.161.
- CTP + 1,2-ditetradecanoyl-sn-glycerol 3-phosphate → H+ + Diphosphate + CDP-1,2-ditetradecanoylglycerol in the cytosol. CDP diacylglycerol synthetase n C14 0 (EC 2.7.7.41), encoded by Psychrobacter_glaciei_S31_bc26__testmultiplegenomes.RAST.CDS.1940 or Psychrobacter_glaciei_S31_bc26__testmultiplegenomes.RAST.CDS.671.
- H2O + Tetradecanoyl-CoA (n-C14:0CoA) → H+ + CoA + Tetradecanoate (n-C14:0) in the cytosol. myristoyl CoA hydrolase (EC 3.1.2.2), encoded by Psychrobacter_glaciei_S31_bc26__testmultiplegenomes.RAST.CDS.84.
- Palmitoyl-ACP (n-C16:0ACP) + Malonyl-[acyl-carrier protein] → CO2 + ACP + 3ooctdecACP in the cytosol. 3 Oxooctodecanoyl ACP malonyl acyl carrier protein C acyltransferase decarboxylating (EC 2.3.1.0), encoded by Psychrobacter_glaciei_S31_bc26__testmultiplegenomes.RAST.CDS.190 or Psychrobacter_glaciei_S31_bc26__testmultiplegenomes.RAST.CDS.99.
- H+ + NADPH + 3ooctdecACP ⇌ NADP+ + 3hoctdecACP in the cytosol. 3 Hydroxyoctodecanoyl ACP NADP plus oxidoreductase (EC 1.1.1.0), encoded by Psychrobacter_glaciei_S31_bc26__testmultiplegenomes.RAST.CDS.2041.
- 3hoctdecACP ⇌ H2O + Trans-octadec-2-enoyl-[acyl-carrier protein] in the cytosol. trans Octodec 2 enoyl ACP hydro lyase (EC 4.2.1.0), encoded by Psychrobacter_glaciei_S31_bc26__testmultiplegenomes.RAST.CDS.676.
- (R)-3-Hydroxyoctadecanoyl-[acyl-carrier protein] ⇌ H2O + Trans-octadec-2-enoyl-[acyl-carrier protein] in the cytosol. 3 hydroxyacyl acyl carrier protein dehydratase n C18 0 (EC 4.2.1.61), encoded by Psychrobacter_glaciei_S31_bc26__testmultiplegenomes.RAST.CDS.676.
- H+ + NADH + Trans-octadec-2-enoyl-[acyl-carrier protein] ⇌ NAD+ + Octadecanoyl-ACP (n-C18:0ACP) in the cytosol. enoyl acyl carrier protein reductase NADH n C18 0 (EC 1.3.1.9), encoded by Psychrobacter_glaciei_S31_bc26__testmultiplegenomes.RAST.CDS.1179.
- H2O + NAD+ + Glyoxylate ⇌ 2 H+ + NADH + Oxalate in the cytosol. aldehyde dehydrogenase glyoxylate NAD, encoded by Psychrobacter_glaciei_S31_bc26__testmultiplegenomes.RAST.CDS.1630 or Psychrobacter_glaciei_S31_bc26__testmultiplegenomes.RAST.CDS.1596 or Psychrobacter_glaciei_S31_bc26__testmultiplegenomes.RAST.CDS.584 or Psychrobacter_glaciei_S31_bc26__testmultiplegenomes.RAST.CDS.1458 or Psychrobacter_glaciei_S31_bc26__testmultiplegenomes.RAST.CDS.1092.
- H2O + NAD+ + Aminoacetaldehyde → 2 H+ + NADH + Glycine in the cytosol. aldehyde dehydrogenase aminoacetaldehyde NAD, encoded by Psychrobacter_glaciei_S31_bc26__testmultiplegenomes.RAST.CDS.584 or Psychrobacter_glaciei_S31_bc26__testmultiplegenomes.RAST.CDS.1596 or Psychrobacter_glaciei_S31_bc26__testmultiplegenomes.RAST.CDS.1630 or Psychrobacter_glaciei_S31_bc26__testmultiplegenomes.RAST.CDS.1092 or Psychrobacter_glaciei_S31_bc26__testmultiplegenomes.RAST.CDS.1458.
- H2O + L glycinylglutamate ⇌ L-Glutamate + Glycine in the cytosol. methionyl aminopeptidase, encoded by Psychrobacter_glaciei_S31_bc26__testmultiplegenomes.RAST.CDS.2182 or Psychrobacter_glaciei_S31_bc26__testmultiplegenomes.RAST.CDS.1571 or Psychrobacter_glaciei_S31_bc26__testmultiplegenomes.RAST.CDS.2668.
- ATP + L-Glutamate + 10-Formyltetrahydrofolate → H+ + ADP + Phosphate + 10-Formyltetrahydrofolyl L-glutamate in the cytosol. 10 Formyltetrahydrofolate L glutamate ligase ADP forming (EC 6.3.2.12, 6.3.2.17), encoded by Psychrobacter_glaciei_S31_bc26__testmultiplegenomes.RAST.CDS.2137 and Psychrobacter_glaciei_S31_bc26__testmultiplegenomes.RAST.CDS.2137.
- H+ + L-Glutamate + L-3-Cyanoalanine → H2O + CO2 + Gamma-Glutamyl-3-aminopropiononitrile in the cytosol. gamma glutamyltranspeptidase family protein (EC 2.3.2.2), encoded by Psychrobacter_glaciei_S31_bc26__testmultiplegenomes.RAST.CDS.1453.
- H2O + alaglu ⇌ L-Glutamate + L-Alanine in the cytosol. methionyl aminopeptidase, encoded by Psychrobacter_glaciei_S31_bc26__testmultiplegenomes.RAST.CDS.2182 or Psychrobacter_glaciei_S31_bc26__testmultiplegenomes.RAST.CDS.1571 or Psychrobacter_glaciei_S31_bc26__testmultiplegenomes.RAST.CDS.2668.
- H2O + alaasp ⇌ L-Alanine + L-Aspartate in the cytosol. RXN0 6975c (EC 3.4.13.18), encoded by Psychrobacter_glaciei_S31_bc26__testmultiplegenomes.RAST.CDS.2182 or Psychrobacter_glaciei_S31_bc26__testmultiplegenomes.RAST.CDS.1571 or Psychrobacter_glaciei_S31_bc26__testmultiplegenomes.RAST.CDS.2668.
- H2O + H+ + metala ⇌ L-Methionine + L-Alanine in the cytosol. methionyl aminopeptidase, encoded by Psychrobacter_glaciei_S31_bc26__testmultiplegenomes.RAST.CDS.2182 or Psychrobacter_glaciei_S31_bc26__testmultiplegenomes.RAST.CDS.1571 or Psychrobacter_glaciei_S31_bc26__testmultiplegenomes.RAST.CDS.2668.
- H2O + alagln ⇌ L-Glutamine + L-Alanine in the cytosol. RXN0 6976c (EC 3.4.13.18), encoded by Psychrobacter_glaciei_S31_bc26__testmultiplegenomes.RAST.CDS.2182 or Psychrobacter_glaciei_S31_bc26__testmultiplegenomes.RAST.CDS.1571 or Psychrobacter_glaciei_S31_bc26__testmultiplegenomes.RAST.CDS.2668.
- H2O + L-alanylglycine ⇌ L-Alanine + Glycine in the cytosol. RXN0 6977c (EC 3.4.13.18), encoded by Psychrobacter_glaciei_S31_bc26__testmultiplegenomes.RAST.CDS.2182 or Psychrobacter_glaciei_S31_bc26__testmultiplegenomes.RAST.CDS.1571 or Psychrobacter_glaciei_S31_bc26__testmultiplegenomes.RAST.CDS.2668.
- H2O + L alaninylhistidine ⇌ L-Alanine + L-Histidine in the cytosol. RXN0 6978c (EC 3.4.13.18), encoded by Psychrobacter_glaciei_S31_bc26__testmultiplegenomes.RAST.CDS.2182 or Psychrobacter_glaciei_S31_bc26__testmultiplegenomes.RAST.CDS.1571 or Psychrobacter_glaciei_S31_bc26__testmultiplegenomes.RAST.CDS.2668.
- H2O + L alaninylthreonine ⇌ L-Alanine + L-Threonine in the cytosol. methionyl aminopeptidase, encoded by Psychrobacter_glaciei_S31_bc26__testmultiplegenomes.RAST.CDS.2182 or Psychrobacter_glaciei_S31_bc26__testmultiplegenomes.RAST.CDS.1571 or Psychrobacter_glaciei_S31_bc26__testmultiplegenomes.RAST.CDS.2668.
- H2O + L Glycinylmethionine ⇌ L-Methionine + Glycine in the cytosol. RXN0 6974c (EC 3.4.13.18), encoded by Psychrobacter_glaciei_S31_bc26__testmultiplegenomes.RAST.CDS.2182 or Psychrobacter_glaciei_S31_bc26__testmultiplegenomes.RAST.CDS.1571 or Psychrobacter_glaciei_S31_bc26__testmultiplegenomes.RAST.CDS.2668.
- H2O + glyasp ⇌ L-Aspartate + Glycine in the cytosol. RXN0 6987c (EC 3.4.13.18), encoded by Psychrobacter_glaciei_S31_bc26__testmultiplegenomes.RAST.CDS.2182 or Psychrobacter_glaciei_S31_bc26__testmultiplegenomes.RAST.CDS.1571 or Psychrobacter_glaciei_S31_bc26__testmultiplegenomes.RAST.CDS.2668.